Pathway: Integrated stress response (ISR) signaling pathway - Dermochelys coriacea (leatherback sea turtle)
KEGG pathway dcc04156
Organism: Dermochelys coriacea (leatherback sea turtle) (Eukaryotes > Animals > Reptiles > Testudines)
The steps and any description are KEGG's general ones. This genome's genes are matched to them by orthology.
Class: Cellular Processes > Cell growth and death

Genes
- EIF2S1 (119856939): eukaryotic translation initiation factor 2 subunit 1 [K03237]
- EIF2S2 (119842031): translation initiation factor 2 subunit 2 [K03238]
- EIF2B1 (119843556): LOW QUALITY PROTEIN: translation initiation factor eIF-2B subunit alpha [K03239]
- EIF2B5 (119861088): translation initiation factor eIF-2B subunit epsilon isoform X1 [K03240]
- EIF2B3 (119860410): translation initiation factor eIF-2B subunit gamma [K03241]
- EIF2S3 (119862567): translation initiation factor 2 subunit 3 [K03242]
- EIF2B2 (119857166): translation initiation factor eIF-2B subunit beta isoform X1 [K03754]
- HSPA9 (119860015): molecular chaperone DnaK [K04043]
- HSPD1 (119840929): 60 kDa heat shock protein, mitochondrial [K04077; EC 5.6.1.7]
- HSP90AB1 (119852678): molecular chaperone HtpG [K04079]
- HSP90AA1 (119857056): molecular chaperone HtpG [K04079]
- ATF4 (119847686): cyclic AMP-dependent transcription factor ATF-4 [K04374]
- DDIT3 (119846108): DNA damage-inducible transcript 3 protein isoform X2 [K04452]
- 119848738: tumor necrosis factor receptor superfamily member 10A-like isoform X4 [K04722]
- PPP1CC (119843648): serine/threonine-protein phosphatase PP1-gamma catalytic subunit [K06269; EC 3.1.3.16]
- PPP1CB (119853202): serine/threonine-protein phosphatase PP1-beta catalytic subunit isoform X1 [K06269; EC 3.1.3.16]
- PPP1CA (119857354): serine/threonine-protein phosphatase PP1-alpha catalytic subunit [K06269; EC 3.1.3.16]
- MTOR (119845156): serine/threonine-protein kinase mTOR isoform X3 [K07203; EC 2.7.11.1]
- RPTOR (119842739): regulatory associated protein of mTOR [K07204]
- CHAC2 (119852792): glutathione-specific gamma-glutamylcyclotransferase 2 [K07232; EC 4.3.2.7]
- CHAC1 (119857290): glutathione-specific gamma-glutamylcyclotransferase 1 [K07232; EC 4.3.2.7]
- MLST8 (119862438): target of rapamycin complex subunit LST8 [K08266]
- DDIT4 (119859531): DNA-damage-inducible transcript 4 [K08270]
- GABARAPL2 (119841248): gamma-aminobutyric acid receptor-associated protein-like 2 isoform X1 [K08341]
- 119841348: gamma-aminobutyric acid receptor-associated protein-like 1 [K08341]
- LONP1 (119848230): lon protease homolog, mitochondrial isoform X1 [K08675; EC 3.4.21.53]
- EIF2AK3 (119854901): eukaryotic translation initiation factor 2-alpha kinase 3 isoform X1 [K08860; EC 2.7.11.1]
- ATF3 (119853692): cyclic AMP-dependent transcription factor ATF-3 [K09032]
- ATF5 (119846875): cyclic AMP-dependent transcription factor ATF-5 [K09044]
- HSPA5 (119844396): endoplasmic reticulum chaperone BiP [K09490; EC 5.6.1.10]
- PMAIP1 (119856415): phorbol-12-myristate-13-acetate-induced protein 1 [K10131]
- TELO2 (119862832): telomere length regulation protein TEL2 homolog isoform X1 [K11137]
- EIF2AK1 (119862574): eukaryotic translation initiation factor 2-alpha kinase 1 isoform X1 [K16194; EC 2.7.11.1]
- EIF2AK2 (119853864): interferon-induced, double-stranded RNA-activated protein kinase isoform X1 [K16195; EC 2.7.11.1]
- EIF2AK4 (119857093): eIF-2-alpha kinase GCN2 isoform X1 [K16196; EC 2.7.11.1]
- PPP1R15B (119846380): protein phosphatase 1 regulatory subunit 15B [K17558]
- TRIB3 (119842213): LOW QUALITY PROTEIN: tribbles homolog 3 [K19518]
- GRB10 (119851295): growth factor receptor-bound protein 10 [K20064]
- 119841938: DEP domain-containing mTOR-interacting protein [K20402]
- DEPTOR (119852233): DEP domain-containing mTOR-interacting protein [K20402]
- TTI1 (119841762): TELO2-interacting protein 1 homolog isoform X1 [K20403]
- FGF21 (119847345): fibroblast growth factor 21 [K22429]
- CHCHD2 (119844691): coiled-coil-helix-coiled-coil-helix domain-containing protein 2 [K22758]
- CHCHD10 (119843976): coiled-coil-helix-coiled-coil-helix domain-containing protein 10 [K22759]
- OMA1 (119860118): metalloendopeptidase OMA1, mitochondrial isoform X4 [K23010; EC 3.4.24.-]
